Nicotinate and nicotinamide metabolism in Borrelia crocidurae (strain Achema)
Subsystem of Path2Models BMID000000142080, a genome-scale metabolic model of Borrelia crocidurae (strain Achema). It holds 8 reactions and 5 genes.
The model assigns no subsystems; reactions are grouped by the KEGG pathway of their KEGG reaction, so a group may be only a fragment of its pathway. Arrows are two-way because the pipeline did not curate directions.

- H2O + nicotinamide ⇌ NH4(+) + nicotinate in the intracellular. Nicotinamide amidohydrolase (EC 3.5.1.19), encoded by Q7M_1143.
- H(+) + nicotinate + 5-phosphoribosyl diphosphate ⇌ diphosphate(3-) + nicotinate beta-D-ribonucleotide in the intracellular. Nicotinate D-ribonucleotide:diphosphate phosphoribosyltransferase (EC 2.4.2.11), encoded by Q7M_644.
- H(+) + nicotinate beta-D-ribonucleotide + ATP ⇌ diphosphate(3-) + deamido-NAD(2-) in the intracellular. ATP:nicotinamide-nucleotide adenylyltransferase (EC 2.7.7.1, 2.7.7.18), encoded by Q7M_794.
- H2O + ATP + deamido-NAD(2-) + L-glutamine zwitterion ⇌ H(+) + diphosphate(3-) + AMP + NAD(+) + L-glutamate in the intracellular. Deamido-NAD+:L-glutamine amido-ligase (AMP-forming) (EC 6.3.1.5, 6.3.5.1), encoded by Q7M_528.
- H(+) + ATP + beta-nicotinamide D-ribonucleotide ⇌ diphosphate(3-) + NAD(+) in the intracellular. ATP:nicotinamide-nucleotide adenylyltransferase (EC 2.7.7.1, 2.7.7.18), encoded by Q7M_794.
- H(+) + NADP(+) + ADP ⇌ ATP + NAD(+) in the intracellular. ATP:NAD+ 2'-phosphotransferase (EC 2.7.1.23), encoded by Q7M_322.
- H(+) + diphosphate(3-) + AMP + NAD(+) ⇌ NH4(+) + ATP + deamido-NAD(2-) in the intracellular. deamido-NAD+:ammonia ligase (AMP-forming) (EC 6.3.1.5, 6.3.5.1), encoded by Q7M_528.
- NADPH + NAD(+) ⇌ NADH(2-) + NADP(+) in the intracellular. NADPH:NAD+ oxidoreductase (EC 1.6.1.1, 1.6.1.2), encoded by Q7M_322.